Protein translocation > peroxisome > importomer translocation system > receptor export system > PEX1-PEX6 membrane anchor component PEX26
Aegilops tauschii, MapMan bin assignment (PLAZA 5.0)

Identifier: 23.4.1.5.2
Parent bin: Protein translocation > peroxisome > importomer translocation system > receptor export system

Genes assigned to this bin (1):
- AET7Gv21009300
